One subsystem of EMBL GEMs Flavobacterium saccharophilum DSM 1811, a genome-scale metabolic model of Flavobacterium saccharophilum DSM 1811: 16 reactions and 10 genes.
The model file names no subsystems; reactions are grouped by the subsystem or pathway that their identifiers have in BiGG, VMH, KEGG or MetaCyc, so a group may be only a fragment of its pathway.

reaction | equation | compartment | EC | gene rule | PMID
Lysine oxygenase | L-Lysine + O2 -> CO2 + H+ + H2O + 5-Aminopentanamide | cytosol | 1.13.12.2 | WP_072974676.1 | -
APENTAMAH | H2O + 5-Aminopentanamide -> 5-Aminopentanoate + Ammonia | cytosol | 3.5.1.30 | WP_072969918.1 | -
5-aminopentanoate:2-oxoglutarate aminotransferase | 2-Oxoglutarate + 5-Aminopentanoate <-> L-Glutamate + 5-Oxopentanoate | cytosol | 2.6.1.48 | - | -
2 aminoadipate transaminase | L-Glutamate + 2 Oxoadipate <-> 2-Oxoglutarate + L 2 Aminoadipate | cytosol | 2.6.1.39 | - | -
Glutarate-semialdehyde:NAD+ oxidoreductase | H2O + NAD+ + 5-Oxopentanoate -> 2 H+ + NADH + Glutarate | cytosol | 1.2.1.20 | WP_056194237.1 or WP_072970834.1 or WP_072974128.1 | -
Glutaryl-CoA synthetase | ATP + CoA + Glutarate -> ADP + Phosphate + Glutaryl-CoA | cytosol | 6.2.1.6 | WP_007808093.1 | -
Glutaryl-CoA dehydrogenase (citosol) | FAD + H+ + Glutaryl-CoA -> Crotonoyl-CoA + CO2 + FADH2 | cytosol | 1.3.99.7 | WP_072970231.1 | -
Lysine racemase | L-Lysine <-> D-Lysine | cytosol | 5.1.1.9 | - | -
D Lysinepyruvate aminotransferase | Pyruvate + D-Lysine <-> D-Alanine + 6-Amino-2-oxohexanoate | cytosol | - | - | -
PPD2CSPp spontaneous cyclization reaction | 6-Amino-2-oxohexanoate <-> H2O + Delta1-Piperideine-2-carboxylate | cytosol | - | - | -
L PipecolateNADP 2 oxidoreductase | H+ + NADPH + Delta1-Piperideine-2-carboxylate -> NADP+ + L-Pipecolate | cytosol | 1.5.1.21 | - | -
L Pipecolateoxygen 1 6 oxidoreductase | O2 + L-Pipecolate -> H+ + Hydrogen peroxide + 2,3,4,5-Tetrahydropyridine-2-carboxylate | cytosol | 1.5.3.7 | - | -
AAPSAS | H+ + H2O + 2,3,4,5-Tetrahydropyridine-2-carboxylate <-> L 2 Aminoadipate 6 semialdehyde | cytosol | 1.2.1.31, 1.4.1.18 | - | -
L-aminoadipate-semialdehyde dehydrogenase (NADH) | H2O + NAD+ + L 2 Aminoadipate 6 semialdehyde -> 2 H+ + NADH + L 2 Aminoadipate | cytosol | 1.2.1.31 | WP_072970191.1 | -
2 Oxoadipatelipoamde 2 oxidoreductase decarboxylating and acceptor succinylating | H+ + 2 Oxoadipate + Lipoamide -> CO2 + S-Glutaryldihydrolipoamide | cytosol | 1.2.4.2 | WP_072970207.1 | -
Glutaryl CoAdihydrolipoamide S succinyltransferase | CoA + S-Glutaryldihydrolipoamide -> Dihydrolipoamide + Glutaryl-CoA | cytosol | 2.3.1.61 | WP_072970208.1 | -

Genes: WP_072970191.1, WP_072969918.1, WP_007808093.1, WP_072970208.1, WP_072970231.1, WP_072974676.1, WP_072970207.1, WP_056194237.1, WP_072970834.1, WP_072974128.1

Subsystem: Lysine metabolism